L-tryptophan degradation via pyruvate pathway in Thermovenabulum gondwanense

Class: Amino-acid degradation. Proteins placed by automatic annotation (unreviewed entries).

Sub-pathway: indole and pyruvate from L-tryptophan
Step 1 of 1: tryptophanase (EC 4.1.99.1). Genes: tnaA (ATZ99_11430, A0A161PUS2)
  L-tryptophan + H2O = indole + pyruvate + NH4(+) [RHEA:19553]
